A KEGG organism pathway
Organism: Neobacillus nitrireducens OS1-33 (Prokaryotes > Bacteria > Bacilli > Caryophanales)
Derived from the reference map by orthology, which does not show that the pathway is active here.
Only part of this genome's gene assignments is listed here.

Reactions:
  L-Threonine => 2-Oxobutanoate. L-Threonine <=> 2-Oxobutanoate + Ammonia (R00996, EC 4.3.1.19). Catalysed by threonine dehydratase: ilvA (RCG22_03410), ilvA (RCG22_13030).

Name of this pathway: Valine, leucine and isoleucine biosynthesis - Neobacillus nitrireducens OS1-33
KEGG pathway nnr00290
Class: Metabolism > Amino acid metabolism

Modules complete in this genome:
  Isoleucine biosynthesis, threonine => 2-oxobutanoate => isoleucine (M00570)
